Target: WSB1
Organism: Homo sapiens
Evidence: text mining, prediction, high-throughput screens or automatic expansion of pathway diagrams; not curated as such by hand
Identifier: Q9Y6I7
Protein name: WD repeat and SOCS box-containing protein 1

Text-mined or predicted regulation:
HIF1A (Hypoxia-inducible factor 1-alpha) induces transcription of WSB1 [ExTRI, HTRIdb, PAZAR, DoRothEA confidence D; PMID 23792163, 19828020]
PRDM14 (PR domain zinc finger protein 14) regulates transcription of WSB1 [PAZAR, DoRothEA confidence D; PMID 20953172]
Transcription factors without a cited paper, each regulates transcription of WSB1: CEBPA, CTCF, E2F1, E2F4, EGR1, EPAS1, ESR1, ETS1, FOS, FOXA1, FOXP1, GATA2, GATA3, HNF4A, MITF, RUNX1, STAT1, TAL1, TFAP2C [PAZAR, DoRothEA confidence D]